# Nicotinate and nicotinamide metabolism - Alicyclobacillus dauci
KEGG pathway adau00760
Organism: Alicyclobacillus dauci (Prokaryotes > Bacteria > Bacilli > Alicyclobacillus)
Projected from a reference pathway through KEGG orthologs, so not all of it need apply to this organism.
Class: Metabolism > Metabolism of cofactors and vitamins

Reactions
* Maleic acid <=> Fumarate (R01087, EC 5.2.1.1). Catalysed by maleate isomerase: NZD86_01005.
* Deamino-NAD+ => NAD+. ATP + Deamino-NAD+ + Ammonia <=> AMP + Diphosphate + NAD+ (R00189, EC 6.3.1.5). Catalysed by NAD+ synthase: NZD86_08045.
* Succinate semialdehyde => Succinate. Succinate semialdehyde + NAD+ + H2O <=> Succinate + NADH + H+ (R00713, EC 1.2.1.16). Catalysed by succinate-semialdehyde dehydrogenase / glutarate-semialdehyde dehydrogenase: NZD86_12755.
* Succinate semialdehyde => Succinate. Succinate semialdehyde + NADP+ + H2O <=> Succinate + NADPH + H+ (R00714, EC 1.2.1.16, 1.2.1.79). Catalysed by succinate-semialdehyde dehydrogenase / glutarate-semialdehyde dehydrogenase: NZD86_12755.
* Nicotinate D-ribonucleotide <=> Nicotinate. Nicotinate D-ribonucleotide + Diphosphate + ADP + Orthophosphate <=> Nicotinate + 5-Phospho-alpha-D-ribose 1-diphosphate + ATP + H2O + H+ (R01724, EC 6.3.4.21). Catalysed by nicotinate phosphoribosyltransferase: NZD86_16230.
* Nicotinate D-ribonucleotide => Nicotinate D-ribonucleoside. Nicotinate D-ribonucleotide + H2O <=> Nicotinate D-ribonucleoside + Orthophosphate (R03346, EC 3.1.3.5). Catalysed by 5'/3'-nucleotidase: surE (NZD86_12565).
* Nicotinate D-ribonucleoside <=> Nicotinate. Nicotinate D-ribonucleoside + Orthophosphate <=> Nicotinate + alpha-D-Ribose 1-phosphate + H+ (R02295, EC 2.4.2.1). Catalysed by purine-nucleoside phosphorylase: deoD (NZD86_22595).
* NAD+ => NADP+. ATP + NAD+ <=> ADP + NADP+ (R00104, EC 2.7.1.23). Catalysed by NAD+ kinase: NZD86_11310.
* Nicotinamide D-ribonucleotide => Nicotinamide-beta-riboside. Nicotinamide D-ribonucleotide + H2O <=> Nicotinamide-beta-riboside + Orthophosphate (R02323, EC 3.1.3.5). Catalysed by 5'/3'-nucleotidase: surE.
* Nicotinamide-beta-riboside <=> Nicotinamide. Nicotinamide-beta-riboside + Orthophosphate <=> Nicotinamide + alpha-D-Ribose 1-phosphate (R02294, EC 2.4.2.1). Catalysed by purine-nucleoside phosphorylase: deoD.

Compounds on the reference map, across all species
NAD+; NADP+; Pyruvate; Succinate; L-Aspartate; Glycerone phosphate; Fumarate; Nicotinamide; Propanoate; Succinate semialdehyde; Nicotinate; 4-Aminobutanoate; Nicotinamide D-ribonucleotide; Nicotine; Deamino-NAD+; 2,3-Dimethylmaleate; 6-Hydroxynicotinate; (S)-6-Hydroxynicotine; 2,5-Dihydroxypyridine; Nicotinate D-ribonucleotide; 6-Hydroxypseudooxynicotine; Maleic acid; Maleamate; Methylitaconate; 1-Methylnicotinamide; 2-Methyleneglutarate; (R)-6-Hydroxynicotine; 2,6-Dihydroxypyridine; Nicotinamide-beta-riboside; 2,3,6-Trihydroxypyridine; (2R,3S)-2,3-Dimethylmalate; Quinolinate; 6-Oxo-1,4,5,6-tetrahydronicotinate; Nicotinurate; Iminoaspartate; Nicotinate D-ribonucleoside; N1-Methyl-2-pyridone-5-carboxamide; N1-Methyl-4-pyridone-5-carboxamide; 1-Methylpyrrolinium; 2,6-Dihydroxynicotinate; 2,6-Dihydroxypseudooxynicotine; 4-Methylaminobutyrate; 2,6-Dihydroxy-N-methylmyosmine; Blue pigment; 2-Formylglutarate; (R)-Nicotine; (S)-2-(Hydroxymethyl)glutarate; N-Formylmaleamic acid; 4-Oxo-1-(3-pyridyl)-1-butanone; 3-Succinoylpyridine; 6-Hydroxy-3-succinoylpyridine; Pseudooxynicotine; 3,3'-Bipyridine-2,2',5,5',6,6'-hexol; 5-(N-Methyl-4,5-dihydro-1H-pyrrol-2-yl)pyridin-2-ol; N-Methylmyosmine

Related pathways
* Citrate cycle (TCA cycle); Alanine, aspartate and glutamate metabolism; Tryptophan metabolism; Pyruvate metabolism; C5-Branched dibasic acid metabolism
